# Protein biosynthesis > aminoacyl-tRNA synthetase activities > valine-tRNA ligase

Organism: Petunia axillaris
Source: MapMan bin assignment (PLAZA 5.0)

Genes assigned to this bin (4):
Peaxi162Scf00057g02722, Peaxi162Scf00079g00089, Peaxi162Scf00169g00036, Peaxi162Scf00254g00012

Identifier: 17.2.22
Parent bin: Protein biosynthesis > aminoacyl-tRNA synthetase activities
